MapMan bin: Cell cycle organisation > cell cycle control > regulation > regulatory factor (FBL17)
Species: Tripterygium wilfordii
Database: MapMan bin assignment (PLAZA 5.0)
Identifier: 13.1.2.5
Parent bin: Cell cycle organisation > cell cycle control > regulation

Genes assigned to this bin (2):
- TWI18G1228
- TWI12G0443
